Organism: Schrenkiella parvula
Source: MapMan bin assignment (PLAZA 5.0)

Genes assigned to this bin (2):
- Sp7g35550
- Sp6g33780

MapMan bin: Coenzyme metabolism > iron-sulfur cluster assembly machinery > mitochondrial ISC system > transfer phase > chaperone (HSCA)
Identifier: 7.11.2.2.5
Parent bin: Coenzyme metabolism > iron-sulfur cluster assembly machinery > mitochondrial ISC system > transfer phase
